Sulfur metabolism - Dinoroseobacter shibae
KEGG pathway dsh00920
Organism: Dinoroseobacter shibae (Prokaryotes > Bacteria > Alphaproteobacteria > Dinoroseobacter)
The steps and any description are KEGG's general ones. This genome's genes are matched to them by orthology.
Class: Metabolism > Energy metabolism

[Cysteine biosynthesis, serine => cysteine (module M00021, complete in this genome)]
1) L-Serine => O-Acetyl-L-serine. L-Serine + Acetyl-CoA <=> O-Acetyl-L-serine + CoA (R00586, EC 2.3.1.30). Catalysed by serine O-acetyltransferase: cysE (Dshi_2161).
2) O-Acetyl-L-serine + Hydrogen sulfide => L-Cysteine. O-Acetyl-L-serine + Hydrogen sulfide <=> L-Cysteine + Acetate (R00897, EC 2.5.1.47). Catalysed by cysteine synthase: Dshi_2314, cysK (Dshi_0891), Dshi_2951.

[Dimethylsulfoniopropionate (DMSP) degradation, demethylation pathway, DMSP => methanethiol (module M00990, partly present)]
1) S,S-Dimethyl-beta-propiothetin => 3-(Methylthio)propanoate. S,S-Dimethyl-beta-propiothetin + Tetrahydrofolate <=> 3-(Methylthio)propanoate + 5-Methyltetrahydrofolate (R10333, EC 2.1.1.269). Catalysed by dimethylsulfoniopropionate demethylase: gcvT1 (Dshi_2320).
2) 3-(Methylthio)propanoate => 3-(Methylthio)propanoyl-CoA. ATP + 3-(Methylthio)propanoate + CoA <=> AMP + Diphosphate + 3-(Methylthio)propanoyl-CoA (R10820, EC 6.2.1.44). Catalysed by 3-(methylthio)propionyl---CoA ligase: Dshi_0833.
3) 3-(Methylthio)propanoyl-CoA => 3-(Methylthio)acryloyl-CoA. 3-(Methylthio)propanoyl-CoA + Acceptor <=> 3-(Methylthio)acryloyl-CoA + Reduced acceptor (R11130, EC 1.3.99.41). Catalysed by 3-(methylsulfanyl)propanoyl-CoA dehydrogenase: Dshi_0839, Dshi_3085.
4) 3-(Methylthio)acryloyl-CoA => Methanethiol + Acetaldehyde. Reaction R10936. No gene is listed for this step.

[Further reactions]
* Sulfate <=> Adenylyl sulfate. ATP + Sulfate <=> Diphosphate + Adenylyl sulfate (R00529, EC 2.7.7.4). Catalysed by sulfate adenylyltransferase: Dshi_2656.
* 3'-Phosphoadenylyl sulfate => Sulfite. Thioredoxin + 3'-Phosphoadenylyl sulfate <=> Thioredoxin disulfide + Sulfite + Adenosine 3',5'-bisphosphate (R02021, EC 1.8.4.8). Catalysed by phosphoadenosine phosphosulfate reductase: cysH (Dshi_1152).
* Sulfite <=> Hydrogen sulfide. Hydrogen sulfide + 3 NADP+ + 3 H2O <=> Sulfite + 3 NADPH + 3 H+ (R00858, EC 1.8.1.2). Catalysed by sulfite reductase (NADPH) hemoprotein beta-component: cysI (Dshi_1153).
* Thiosulfate => Sulfate. Thiosulfate + 5 H2O + 8 Ferricytochrome c <=> 2 Sulfate + 8 Ferrocytochrome c + 10 H+ (R10151). Catalysed by L-cysteine S-thiosulfotransferase: soxA1 (Dshi_2804); L-cysteine S-thiosulfotransferase: Dshi_2807; S-sulfosulfanyl-L-cysteine sulfohydrolase: Dshi_2803; sulfane dehydrogenase subunit SoxC: Dshi_3212, Dshi_2802; sulfur-oxidizing protein SoxY: soxZ (Dshi_0470), Dshi_2806, Dshi_4155, Dshi_0481; sulfur-oxidizing protein SoxZ: Dshi_2805; S-disulfanyl-L-cysteine oxidoreductase SoxD: Dshi_3211, Dshi_2801.
* Hydrogen sulfide => Sulfur. Hydrogen sulfide + 2 Ferricytochrome c <=> Sulfur + 2 Ferrocytochrome c + 2 H+ (R09499, EC 1.8.2.3). Catalysed by sulfide dehydrogenase [flavocytochrome c] flavoprotein chain: fccB (Dshi_2799).
* S,S-Dimethyl-beta-propiothetin <=> Dimethyl sulfide + Acrylic acid (R02574, EC 4.4.1.3). Catalysed by dimethylpropiothetin dethiomethylase: Dshi_3313.
* 3'-Phosphoadenylyl sulfate => Adenylyl sulfate. 3'-Phosphoadenylyl sulfate + H2O <=> Adenylyl sulfate + Orthophosphate (R00508, EC 3.1.3.7). Catalysed by 3'(2'), 5'-bisphosphate nucleotidase: cysQ (Dshi_3574).
* O-Succinyl-L-homoserine + Hydrogen sulfide => Succinate + L-Homocysteine. O-Succinyl-L-homoserine + Hydrogen sulfide <=> L-Homocysteine + Succinate (R01288, EC 2.5.1.48, 2.5.1.-). Catalysed by cystathionine gamma-synthase: metB1 (Dshi_1002); O-succinylhomoserine sulfhydrylase: Dshi_2410.
* Hydrogen sulfide => Polysulfide. n Hydrogen sulfide + n Quinone <=> Polysulfide + n Hydroquinone (R10152, EC 1.8.5.4). Catalysed by sulfide:quinone oxidoreductase: Dshi_2526.
* Sulfite => Sulfate. Sulfite + Quinone + H2O <=> Sulfate + Hydroquinone (R11487, EC 1.8.5.6). Catalysed by sulfite dehydrogenase (quinone) subunit SoeA: dmsA2 (Dshi_1238); sulfite dehydrogenase (quinone) subunit SoeB: dmsB (Dshi_1237); sulfite dehydrogenase (quinone) subunit SoeC: dmsC (Dshi_1236).
* Methanethiol => Hydrogen sulfide. Methanethiol + Oxygen + H2O <=> Hydrogen sulfide + Formaldehyde + Hydrogen peroxide (R01851, EC 1.8.3.4). Catalysed by methanethiol oxidase: Dshi_0757.
* Methanethiol => Dimethyl sulfide. S-Adenosyl-L-methionine + Methanethiol <=> S-Adenosyl-L-homocysteine + Dimethyl sulfide (R11546, EC 2.1.1.334). Catalysed by methanethiol S-methyltransferase: Dshi_3401.
* Thiosulfate => Sulfite. Thiosulfate + Cyanide ion <=> Sulfite + Thiocyanate (R01931, EC 2.8.1.1). Catalysed by thiosulfate/3-mercaptopyruvate sulfurtransferase: sseA (Dshi_0146).
* L-Homoserine => O-Succinyl-L-homoserine. Succinyl-CoA + L-Homoserine <=> CoA + O-Succinyl-L-homoserine (R01777, EC 2.3.1.46). Catalysed by homoserine O-succinyltransferase/O-acetyltransferase: metA (Dshi_1593).

[Modules complete in this genome]
* Cysteine biosynthesis, serine => cysteine (M00021)
* Sulfur oxidation, SOX system, thiosulfate => sulfate (M00595)
